One CAZy family.
Activities in Family: : [inverting] β-mannoside phosphorylase (EC 2.4.1.-); β-1,3-oligomannan phosphorylase (EC 2.4.1.-); β-1,4-mannosylglucose phosphorylase (EC 2.4.1.281); β-1,4-mannooligosaccharide phosphorylase (EC 2.4.1.319); β-1,4-mannosyl-N-acetyl-glucosamine phosphorylase (EC 2.4.1.320); β-1,2-mannobiose phosphorylase (EC 2.4.1.339); β-1,2-oligomannan phosphorylase (EC 2.4.1.340); β-1,2-mannosidase (EC 3.2.1.197);
Activities in Sub Family: No known activity in this subfamily.
Mechanism: Inverting e
3D Structure Status: 5-fold β-propeller

Together, these records describe Glycoside Hydrolase family GH130_8.